Organism: Larkinella punicea. Proteins placed by automatic annotation (unreviewed entries).

Member: UDP-N-acetylmuramate dehydrogenase (EC 1.3.1.98). Genes: murB (DUE52_16695, A0A368JP64)
  UDP-N-acetyl-alpha-D-muramate + NADP(+) = UDP-N-acetyl-3-O-(1-carboxyvinyl)-alpha-D-glucosamine + NADPH + H(+) [RHEA:12248]
Member: glutamate racemase (EC 5.1.1.3). Genes: murI (DUE52_12200, A0A368JP88)
  L-glutamate = D-glutamate [RHEA:12813]
Member: UDP-N-acetylmuramoyl-L-alanine--D-glutamate ligase (EC 6.3.2.9). Genes: murD (DUE52_16420, A0A368JNW5), murD (DUE52_18310, A0A368JPC1)
  UDP-N-acetyl-alpha-D-muramoyl-L-alanine + D-glutamate + ATP = UDP-N-acetyl-alpha-D-muramoyl-L-alanyl-D-glutamate + ADP + phosphate + H(+) [RHEA:16429]
Member: UDP-N-acetylglucosamine 1-carboxyvinyltransferase (EC 2.5.1.7). Genes: murA (DUE52_27910, A0A368JF64)
  phosphoenolpyruvate + UDP-N-acetyl-alpha-D-glucosamine = UDP-N-acetyl-3-O-(1-carboxyvinyl)-alpha-D-glucosamine + phosphate [RHEA:18681]
Member: UDP-N-acetylmuramate--L-alanine ligase (EC 6.3.2.8). Genes: murC (DUE52_18325, A0A368JN70)
  UDP-N-acetyl-alpha-D-muramate + L-alanine + ATP = UDP-N-acetyl-alpha-D-muramoyl-L-alanine + ADP + phosphate + H(+) [RHEA:23372]
Member: UDP-N-acetylmuramoyl-L-alanyl-D-glutamate--2,6-diaminopimelate ligase (EC 6.3.2.13). Genes: murE (DUE52_19230, A0A368JK10), murE (DUE52_16405, A0A368JQ85)
  UDP-N-acetyl-alpha-D-muramoyl-L-alanyl-D-glutamate + meso-2,6-diaminopimelate + ATP = UDP-N-acetyl-alpha-D-muramoyl-L-alanyl-gamma-D-glutamyl-meso-2,6-diaminopimelate + ADP + phosphate + H(+) [RHEA:23676]
Member: peptidoglycan glycosyltransferase (EC 2.4.99.28). Genes: mtgA (DUE52_30340, A0A368JDL0)
  [GlcNAc-(1->4)-Mur2Ac(oyl-L-Ala-gamma-D-Glu-L-Lys-D-Ala-D-Ala)](n)-di-trans,octa-cis-undecaprenyl diphosphate + beta-D-GlcNAc-(1->4)-Mur2Ac(oyl-L-Ala-gamma-D-Glu-L-Lys-D-Ala-D-Ala)-di-trans,octa-cis-undecaprenyl diphosphate = [GlcNAc-(1->4)-Mur2Ac(oyl-L-Ala-gamma-D-Glu-L-Lys-D-Ala-D-Ala)](n+1)-di-trans,octa-cis-undecaprenyl diphosphate + di-trans,octa-cis-undecaprenyl diphosphate + H(+) [RHEA:23708]
Member: UDP-N-acetylmuramoyl-tripeptide--D-alanyl-D-alanine ligase (EC 6.3.2.10). Genes: murF (DUE52_01080, A0A368JVR3)
  D-alanyl-D-alanine + UDP-N-acetyl-alpha-D-muramoyl-L-alanyl-gamma-D-glutamyl-meso-2,6-diaminopimelate + ATP = UDP-N-acetyl-alpha-D-muramoyl-L-alanyl-gamma-D-glutamyl-meso-2,6-diaminopimeloyl-D-alanyl-D-alanine + ADP + phosphate + H(+) [RHEA:28374]
Member: phospho-N-acetylmuramoyl-pentapeptide-transferase (EC 2.7.8.13). Genes: mraY (DUE52_19225, A0A368JNW9)
  UDP-N-acetyl-alpha-D-muramoyl-L-alanyl-gamma-D-glutamyl-meso-2,6-diaminopimeloyl-D-alanyl-D-alanine + di-trans,octa-cis-undecaprenyl phosphate = di-trans,octa-cis-undecaprenyl diphospho-N-acetyl-alpha-D-muramoyl-L-alanyl-D-glutamyl-meso-2,6-diaminopimeloyl-D-alanyl-D-alanine + UMP [RHEA:28386]
Member: undecaprenyldiphospho-muramoylpentapeptide beta-N-acetylglucosaminyltransferase (EC 2.4.1.227). Genes: murG (DUE52_18320, A0A368JKG9)
  di-trans,octa-cis-undecaprenyl diphospho-N-acetyl-alpha-D-muramoyl-L-alanyl-D-glutamyl-meso-2,6-diaminopimeloyl-D-alanyl-D-alanine + UDP-N-acetyl-alpha-D-glucosamine = di-trans,octa-cis-undecaprenyl diphospho-[N-acetyl-alpha-D-glucosaminyl-(1->4)]-N-acetyl-alpha-D-muramoyl-L-alanyl-D-glutamyl-meso-2,6-diaminopimeloyl-D-alanyl-D-alanine + UDP + H(+) [RHEA:31227]
Other members. Genes: DUE52_24780 (A0A368JGW0), DUE52_04320 (A0A368JW54)

Pathway: peptidoglycan biosynthesis (cell wall biogenesis) in Larkinella punicea.
